Toluene degradation - Burkholderia cepacia DDS 7H-2
KEGG pathway bced00623
Organism: Burkholderia cepacia DDS 7H-2 (Prokaryotes > Bacteria > Betaproteobacteria > Burkholderia)
Projected from a reference pathway through KEGG orthologs, so not all of it need apply to this organism.
Class: Metabolism > Xenobiotics biodegradation and metabolism

Toluene degradation, toluene => benzoate (module M00538, partly present):
(1) Toluene => Benzyl alcohol. Reaction R02550. No gene is listed for this step.
(2) Benzyl alcohol => Benzaldehyde. Benzyl alcohol + NAD+ <=> Benzaldehyde + NADH + H+ (R01763, EC 1.1.1.90). Catalysed by aryl-alcohol dehydrogenase: xylB (DM42_7069).
(3) Benzaldehyde => Benzoate. Benzaldehyde + NAD+ + H2O <=> Benzoate + NADH + H+ (R01419, EC 1.2.1.28). Catalysed by benzaldehyde dehydrogenase (NAD): DM42_2487, xylC (DM42_7068).

Further reactions:
* Toluene => o-Cresol. Toluene + Oxygen + NADH + H+ <=> o-Cresol + NAD+ + H2O (R03560, EC 1.14.13.243). Catalysed by phenol/toluene 2-monooxygenase (NADH) P3/A3: phN (DM42_5000); phenol/toluene 2-monooxygenase (NADH) P1/A1: phL (DM42_5002); phenol/toluene 2-monooxygenase (NADH) P2/A2: dmpM (DM42_5001); phenol/toluene 2-monooxygenase (NADH) P4/A4: phO (DM42_4999); phenol/toluene 2-monooxygenase (NADH) P5/A5: dmpP (DM42_4998); phenol/toluene 2-monooxygenase (NADH) P0/A0: DM42_5003.
* o-Cresol => 2,3-Dihydroxytoluene. o-Cresol + Oxygen + NADH + H+ <=> 2,3-Dihydroxytoluene + NAD+ + H2O (R03608, EC 1.14.13.243). Catalysed by phenol/toluene 2-monooxygenase (NADH) P3/A3: phN; phenol/toluene 2-monooxygenase (NADH) P1/A1: phL; phenol/toluene 2-monooxygenase (NADH) P2/A2: dmpM; phenol/toluene 2-monooxygenase (NADH) P4/A4: phO; phenol/toluene 2-monooxygenase (NADH) P5/A5: dmpP; phenol/toluene 2-monooxygenase (NADH) P0/A0: DM42_5003.
* 3-Hydroxybenzaldehyde => 3-Hydroxybenzoate. 3-Hydroxybenzaldehyde + NAD+ + H2O <=> 3-Hydroxybenzoate + NADH + H+ (R07667, EC 1.2.1.28). Catalysed by benzaldehyde dehydrogenase (NAD): DM42_2487, xylC.
* 4-Hydroxybenzaldehyde => 4-Hydroxybenzoate. 4-Hydroxybenzaldehyde + NAD+ + H2O <=> 4-Hydroxybenzoate + NADH + H+ (R01293, EC 1.2.1.28). Catalysed by benzaldehyde dehydrogenase (NAD): DM42_2487, xylC.
* 4-Methylcatechol => 3-Methyl-cis,cis-hexadienedioate. 4-Methylcatechol + Oxygen <=> 3-Methyl-cis,cis-hexadienedioate (R05299, EC 1.13.11.1). Catalysed by catechol 1,2-dioxygenase: catA (DM42_4282), catA (DM42_7061).
* 3-Methyl-cis,cis-hexadienedioate => 4-Methylmuconolactone. 4-Methylmuconolactone <=> 3-Methyl-cis,cis-hexadienedioate (R05300, EC 5.5.1.1). Catalysed by muconate cycloisomerase: catB (DM42_4281), catB (DM42_7062).
* 3-Methyl-cis,cis-hexadienedioate <=> 3-Methylmuconolactone (R09229, EC 5.5.1.1). Catalysed by muconate cycloisomerase: catB.
* 3-Chloro-2-methyldienelactone => 3-Chloro-2-methylmaleylacetate. 3-Chloro-2-methyldienelactone + H2O <=> 3-Chloro-2-methylmaleylacetate (R09220, EC 3.1.1.45). Catalysed by carboxymethylenebutenolidase: DM42_4181.
* 2-Chloro-5-methyl-cis-dienelactone => 2-Chloro-5-methylmaleylacetate. 2-Chloro-5-methyl-cis-dienelactone + H2O <=> 2-Chloro-5-methylmaleylacetate (R09222, EC 3.1.1.45). Catalysed by carboxymethylenebutenolidase: DM42_4181.
* 2-Chloro-5-methylmaleylacetate => 5-Methylmaleylacetate. 2-Chloro-5-methylmaleylacetate + NADH + H+ <=> 5-Methylmaleylacetate + NAD+ + Hydrochloric acid (R09223, EC 1.3.1.32). Catalysed by maleylacetate reductase: tfdF (DM42_369), DM42_4687.
* 5-Methylmaleylacetate => 2-Methyl-3-oxoadipate. 5-Methylmaleylacetate + NADH + H+ <=> 2-Methyl-3-oxoadipate + NAD+ (R09224, EC 1.3.1.32). Catalysed by maleylacetate reductase: tfdF, DM42_4687.
